Organism: Brassica napus

Inferred computationally, by protein orthology, from the curated rice pathway; names of forms and residue numbers follow that pathway's proteins.

Steps in order:

Step 1: Formation of Okazaki fragments
Inputs: Processive complex
Outputs: Processive complex:Okazaki fragment
Takes place in: nucleoplasm
Enzyme or catalyst: DNA polymerase delta tetramer, DNA-directed DNA polymerase activity (EC 2.7.7.7)
Where:
  Processive complex = complex of DNA polymerase delta tetramer, RNA primer:DNA primer:origin duplex:PCNA homotrimer
  DNA polymerase delta tetramer = complex of Homologues of POLD1, Homologues of POLD2, Ghost homologue of POLD3, Ghost homologue of POLD4
  Homologues of POLD1 = any of LOC106347949, GSBRNA2T00141685001
  Homologues of POLD2 = any of GSBRNA2T00084686001, GSBRNA2T00123169001
  RNA primer:DNA primer:origin duplex:PCNA homotrimer = complex of RNA primer:origin duplex:DNA primer, PCNA homotrimer
  RNA primer:origin duplex:DNA primer = complex of DNA primer, RNA primer:origin duplex:DNA polymerase alpha:primase complex
  RNA primer:origin duplex:DNA polymerase alpha:primase complex = complex of RNA primer, origin of replication, DNA polymerase alpha:primase
  DNA polymerase alpha:primase = complex of Homologues of POLA1, Homologues of POLA2, Homologues of POLA3, Ghost homologue of POLA4
  Homologues of POLA1 = any of GSBRNA2T00030790001, GSBRNA2T00070428001, GSBRNA2T00063471001, GSBRNA2T00112439001
  Homologues of POLA2 = any of LOC106392198, LOC106391223
  Homologues of POLA3 = any of GSBRNA2T00124421001, LOC106375627, LOC106391989
  PCNA homotrimer = complex of 3 Homologues of PCNA
  Homologues of PCNA = any of GSBRNA2T00122168001, LOC106451525, LOC106451515, GSBRNA2T00032100001
  Processive complex:Okazaki fragment = complex of Processive complex, Okazaki fragment
Follows, from another pathway: Formation of Processive complex
Next: step 2

Step 2: Formation of Flap intermediate
Inputs: Processive complex:Okazaki fragment
Outputs: Processive complex:Okazaki fragment:Flap
Takes place in: nucleoplasm
Where:
  Processive complex:Okazaki fragment:Flap = complex of Processive complex:Okazaki fragment, Flap
Next: step 3

Step 3: Binding of RPA to the Flap
Inputs: RPA-C + Processive complex:Okazaki fragment:Flap
Outputs: Processive complex:Okazaki fragment:Flap:RPA heterotrimer
Takes place in: nucleoplasm
Where:
  RPA-C = complex of Homologues of RPA3, Ghost homologue of RPA1C, Ghost homologue of RPA2C
  Homologues of RPA3 = any of GSBRNA2T00107793001, GSBRNA2T00131349001, GSBRNA2T00063549001
  Processive complex:Okazaki fragment:Flap:RPA heterotrimer = complex of Processive complex:Okazaki fragment:Flap, RPA-C

Genes (20): GSBRNA2T00030790001, GSBRNA2T00032100001, GSBRNA2T00063471001, GSBRNA2T00063549001, GSBRNA2T00070428001, GSBRNA2T00084686001, GSBRNA2T00107793001, GSBRNA2T00112439001, GSBRNA2T00122168001, GSBRNA2T00123169001, GSBRNA2T00124421001, GSBRNA2T00131349001, GSBRNA2T00141685001, LOC106347949, LOC106375627, LOC106391223, LOC106391989, LOC106392198, LOC106451515, LOC106451525

Name of the pathway: Lagging strand synthesis
Plant Reactome R-BNA-9675885

Parent pathway: DNA strand Elongation